7-cyano-7-deazaguanine biosynthesis in Oceanicella actignis

Class: Purine metabolism. Proteins placed by automatic annotation (unreviewed entries).

Member: 6-carboxytetrahydropterin synthase (EC 4.1.2.50). Genes: SAMN05216200_102301 (A0A1M7SEG2)
  7,8-dihydroneopterin 3'-triphosphate + H2O = 6-carboxy-5,6,7,8-tetrahydropterin + triphosphate + acetaldehyde + 2 H(+) [RHEA:27966]
